Pectin degradation in Pedobacter rhizosphaerae

Class: Glycan metabolism. Proteins placed by automatic annotation (unreviewed entries).

Sub-pathway: 2-dehydro-3-deoxy-D-gluconate from pectin
Step 1 of 5: pectinesterase (EC 3.1.1.11). Genes: SAMN04488023_11059 (A0A1H9PQ82), SAMN04488023_12164 (A0A1H9TA61), SAMN04488023_12152 (A0A1H9TBF2)
  [(1->4)-alpha-D-galacturonosyl methyl ester](n) + n H2O = [(1->4)-alpha-D-galacturonosyl](n) + n methanol + n H(+) [RHEA:22380]
Step 4 of 5: 5-dehydro-4-deoxy-D-glucuronate isomerase (EC 5.3.1.17). Genes: kduI (SAMN04488023_110120, A0A1H9PUM7)
  5-dehydro-4-deoxy-D-glucuronate = 3-deoxy-D-glycero-2,5-hexodiulosonate [RHEA:23896]
